FAD biosynthesis in Geodermatophilus obscurus

Class: Cofactor biosynthesis. Proteins placed by automatic annotation (unreviewed entries).

Sub-pathway: FAD from FMN
Step 1 of 1: FAD synthase (EC 2.7.7.2); riboflavin kinase (EC 2.7.1.26). Genes: SAMN05660359_04538 (A0A1I5IEN1)
  FMN + ATP + H(+) = FAD + diphosphate [RHEA:17237]
  riboflavin + ATP = FMN + ADP + H(+) [RHEA:14357]
